Glycerolipid metabolism in Rhodnius prolixus

Class: Lipid metabolism. Proteins placed by automatic annotation (unreviewed entries).

Member: retinol O-fatty-acyltransferase (EC 2.3.1.76); diacylglycerol O-acyltransferase (EC 2.3.1.20). Genes: RPRC003803 (T1HID0)
  hexadecane-1,2-diol + hexadecanoyl-CoA = 2-hydroxyhexadecyl hexadecanoate + CoA [RHEA:38171]
  hexadecan-1-ol + hexadecanoyl-CoA = hexadecyl hexadecanoate + CoA [RHEA:38167]
  all-trans-retinol + an acyl-CoA = an all-trans-retinyl ester + CoA [RHEA:11488]
  hexadecane-1,2-diol + 2 hexadecanoyl-CoA = 1,2-O,O-dihexadecanoyl-1,2-hexadecanediol + 2 CoA [RHEA:38211]
  1,2-di-(9Z-octadecenoyl)-glycerol + (9Z)-octadecenoate + H(+) = 1,2,3-tri-(9Z-octadecenoyl)-glycerol + H2O [RHEA:38379]
  1-octadecanoyl-2-(5Z,8Z,11Z,14Z-eicosatetraenoyl)-sn-glycerol + (9Z)-octadecenoyl-CoA = 1-octadecanoyl-2-(5Z,8Z,11Z,14Z)-eicosatetraenoyl-3-(9Z)-octadecenoyl-sn-glycerol + CoA [RHEA:38307]
  13-cis-retinol + hexadecanoyl-CoA = 13-cis-retinyl hexadecanoate + CoA [RHEA:55296]
  1,2-di-(9Z-octadecenoyl)-sn-glycerol + (9Z)-octadecenoyl-CoA = 1,2,3-tri-(9Z-octadecenoyl)-glycerol + CoA [RHEA:38219]
  2-(9Z-octadecenoyl)-glycerol + hexadecanoyl-CoA = 1-hexadecanoyl-2-(9Z-octadecenoyl)-sn-glycerol + CoA [RHEA:38071]
  2-(9Z-octadecenoyl)-glycerol + (9Z)-octadecenoyl-CoA = 1,2-di-(9Z-octadecenoyl)-sn-glycerol + CoA [RHEA:37911]
  1-(9Z-octadecenoyl)-glycerol + (9Z)-octadecenoyl-CoA = 1,2-di-(9Z-octadecenoyl)-glycerol + CoA [RHEA:37915]
  1,3-di-(9Z-octadecenoyl)-glycerol + (9Z)-octadecenoyl-CoA = 1,2,3-tri-(9Z-octadecenoyl)-glycerol + CoA [RHEA:38435]
  an acyl-CoA + a 1,2-diacyl-sn-glycerol = a triacyl-sn-glycerol + CoA [RHEA:10868]
  all-trans-retinol + hexadecanoyl-CoA = all-trans-retinyl hexadecanoate + CoA [RHEA:38175]
  1-O-(9Z-octadecyl)-3-(9Z-octadecenoyl)-glycerol + (9Z)-octadecenoyl-CoA = 1-O-(9Z-octadecenyl)-2,3-di-(9Z-octadecenoyl)glycerol + CoA [RHEA:55344]
  2,3-di-(9Z)-octadecenoyl-sn-glycerol + (9Z)-octadecenoyl-CoA = 1,2,3-tri-(9Z-octadecenoyl)-glycerol + CoA [RHEA:38439]
  1,2-di-(9Z-octadecenoyl)-sn-glycerol + hexadecanoyl-CoA = 1,2-di-(9Z)-octadecenoyl-3-hexadecanoyl-sn-glycerol + CoA [RHEA:38163]
  1-O-(9Z-octadecenyl)-glycerol + (9Z)-octadecenoyl-CoA = 1-O-(9Z-octadecyl)-3-(9Z-octadecenoyl)-glycerol + CoA [RHEA:55340]
Member: diacylglycerol kinase (ATP) (EC 2.7.1.107); acylglycerol kinase (EC 2.7.1.94); ceramide kinase (EC 2.7.1.138). Genes: R4FNH8
  1,2-di-(9Z-octadecenoyl)-sn-glycerol + ATP = 1,2-di-(9Z-octadecenoyl)-sn-glycero-3-phosphate + ADP + H(+) [RHEA:40327]
  a 1,2-diacyl-sn-glycerol + ATP = a 1,2-diacyl-sn-glycero-3-phosphate + ADP + H(+) [RHEA:10272]
  a monoacylglycerol + ATP = a monoacyl-sn-glycero-3-phosphate + ADP + H(+) [RHEA:19293]
  1-(9Z-octadecenoyl)-sn-glycerol + ATP = 1-(9Z-octadecenoyl)-sn-glycero-3-phosphate + ADP + H(+) [RHEA:41079]
  a 1-acyl-sn-glycerol + ATP = a 1-acyl-sn-glycero-3-phosphate + ADP + H(+) [RHEA:33747]
  1-(5Z,8Z,11Z,14Z-eicosatetraenoyl)-sn-glycerol + ATP = 1-(5Z,8Z,11Z,14Z-eicosatetraenoyl)-sn-glycero-3-phosphate + ADP + H(+) [RHEA:43328]
  1-hexadecanoyl-sn-glycerol + ATP = 1-hexadecanoyl-sn-glycero-3-phosphate + ADP + H(+) [RHEA:43308]
  N-(hexanoyl)sphing-4-enine + ATP = N-hexanoylsphing-4-enine 1-phosphate + ADP + H(+) [RHEA:43312]
  2-(5Z,8Z,11Z,14Z-eicosatetraenoyl)-glycerol + ATP = 2-(5Z,8Z,11Z,14Z-eicosatetraenoyl)-sn-glycero-3-phosphate + ADP + H(+) [RHEA:43316]
  a 2-acylglycerol + ATP = a 2-acyl-sn-glycerol 3-phosphate + ADP + H(+) [RHEA:39847]
  an N-acylsphing-4-enine + ATP = an N-acylsphing-4-enine 1-phosphate + ADP + H(+) [RHEA:17929]
Other members. Genes: RPRC003762 (T1HI89)
